# Cell cycle organisation > mitosis and meiosis > meiotic recombination > meiotic crossover > class I interference-sensitive crossover pathway

Organism: Beta vulgaris
Source: MapMan bin assignment (PLAZA 5.0)

Cell cycle organisation > mitosis and meiosis > meiotic recombination > meiotic crossover > class I interference-sensitive crossover pathway > DNA helicase (RCK/MER3) (1):
EL10Ac2g04824

Cell cycle organisation > mitosis and meiosis > meiotic recombination > meiotic crossover > class I interference-sensitive crossover pathway > MSH4-MSH5 Holliday junction stabilizing heterodimer (2):
EL10Ac4g07775, EL10Ac5g12365

Cell cycle organisation > mitosis and meiosis > meiotic recombination > meiotic crossover > class I interference-sensitive crossover pathway > transverse filament protein of synaptonemal complex (ZYP1/ZIP1) (1):
EL10Ac1g01221

Cell cycle organisation > mitosis and meiosis > meiotic recombination > meiotic crossover > class I interference-sensitive crossover pathway > SHOC1-PTD heterodimer (2):
EL10Ac3g05643, EL10Ac1g01267

Cell cycle organisation > mitosis and meiosis > meiotic recombination > meiotic crossover > class I interference-sensitive crossover pathway > accessory protein (SPO22/ZIP4) (1):
EL10Ac5g10584

Cell cycle organisation > mitosis and meiosis > meiotic recombination > meiotic crossover > class I interference-sensitive crossover pathway > pachytene checkpoint protein (PCH2/CRC1) (1):
EL10Ac5g10654

Cell cycle organisation > mitosis and meiosis > meiotic recombination > meiotic crossover > class I interference-sensitive crossover pathway > accessory protein (HEI10/ZIP3) (1):
EL10Ac4g08417

Cell cycle organisation > mitosis and meiosis > meiotic recombination > meiotic crossover > class I interference-sensitive crossover pathway > accessory protein (BVF1) (1):
EL10Ac7g17228

Identifier: 13.3.5.5.1
Parent bin: Cell cycle organisation > mitosis and meiosis > meiotic recombination > meiotic crossover
Child terms with annotated genes: Cell cycle organisation > mitosis and meiosis > meiotic recombination > meiotic crossover > class I interference-sensitive crossover pathway > DNA helicase (RCK/MER3) (1); Cell cycle organisation > mitosis and meiosis > meiotic recombination > meiotic crossover > class I interference-sensitive crossover pathway > MSH4-MSH5 Holliday junction stabilizing heterodimer (2); Cell cycle organisation > mitosis and meiosis > meiotic recombination > meiotic crossover > class I interference-sensitive crossover pathway > transverse filament protein of synaptonemal complex (ZYP1/ZIP1) (1); Cell cycle organisation > mitosis and meiosis > meiotic recombination > meiotic crossover > class I interference-sensitive crossover pathway > SHOC1-PTD heterodimer (2); Cell cycle organisation > mitosis and meiosis > meiotic recombination > meiotic crossover > class I interference-sensitive crossover pathway > accessory protein (SPO22/ZIP4) (1); Cell cycle organisation > mitosis and meiosis > meiotic recombination > meiotic crossover > class I interference-sensitive crossover pathway > pachytene checkpoint protein (PCH2/CRC1) (1); Cell cycle organisation > mitosis and meiosis > meiotic recombination > meiotic crossover > class I interference-sensitive crossover pathway > accessory protein (HEI10/ZIP3) (1); Cell cycle organisation > mitosis and meiosis > meiotic recombination > meiotic crossover > class I interference-sensitive crossover pathway > accessory protein (BVF1) (1)
